# RNA biosynthesis > transcriptional regulation > transcriptional repression > transcriptional repressor (TIE/SPL)

Organism: Hordeum vulgare
Source: MapMan bin assignment (PLAZA 5.0)

Genes assigned to this bin (6):
- Horvu_MOREX_3H01G202500
- Horvu_MOREX_1H01G419200
- Horvu_MOREX_5H01G434900
- Horvu_MOREX_1H01G555300
- Horvu_MOREX_3H01G183400
- Horvu_MOREX_3H01G368400

Identifier: 15.5.51.4
Parent bin: RNA biosynthesis > transcriptional regulation > transcriptional repression
